L-proline degradation into L-glutamate in Paenibacillus cremeus

Class: Amino-acid degradation. Proteins placed by automatic annotation (unreviewed entries).

Sub-pathway: L-glutamate from L-proline
Step 1 of 2: proline dehydrogenase (EC 1.5.5.2). Genes: FPZ49_27595 (A0A559K3P0), FPZ49_03020 (A0A559KHS3)
  L-proline + a quinone = (S)-1-pyrroline-5-carboxylate + a quinol + H(+) [RHEA:23784]
